L-histidine degradation into L-glutamate in Paracoccus sphaerophysae

Class: Amino-acid degradation. Proteins placed by automatic annotation (unreviewed entries).

Sub-pathway: N-formimidoyl-L-glutamate from L-histidine
Step 1 of 3: histidine ammonia-lyase (EC 4.3.1.3). Genes: hutH (IC63_08245, A0A099FBN9)
  L-histidine = trans-urocanate + NH4(+) [RHEA:21232]
Step 2 of 3: urocanate hydratase (EC 4.2.1.49). Genes: hutU (IC63_08230, A0A099FAA5)
  4-imidazolone-5-propanoate = trans-urocanate + H2O [RHEA:13101]
Step 3 of 3: imidazolonepropionase (EC 3.5.2.7). Genes: hutI (IC63_08250, A0A099FB79)
  4-imidazolone-5-propanoate + H2O = N-formimidoyl-L-glutamate [RHEA:23660]
